One subsystem of EMBL GEMs Niastella vici DJ57, a genome-scale metabolic model of Niastella vici DJ57: 3 reactions and 2 genes.
The model file names no subsystems; reactions are grouped by the subsystem or pathway that their identifiers have in BiGG, VMH, KEGG or MetaCyc, so a group may be only a fragment of its pathway.

- H+ + 1-hydroxy-2-methyl-2-(E)-butenyl 4-diphosphate + NADPH -> Dimethylallyl diphosphate + H2O + NADP+ in the cytosol. 1-hydroxy-2-methyl-2-(E)-butenyl 4-diphosphate reductase (dmpp) (EC 1.17.1.2), encoded by WP_081154939.1.
- Hydroxymethylglutaryl CoA -> Acetoacetate + Acetyl-CoA in the cytosol. Hydroxymethylglutaryl-CoA lyase (EC 4.1.3.4), encoded by WP_081155998.1.
- H+ + 1-hydroxy-2-methyl-2-(E)-butenyl 4-diphosphate + NADPH -> H2O + Isopentenyl diphosphate + NADP+ in the cytosol. 1-hydroxy-2-methyl-2-(E)-butenyl 4-diphosphate reductase (ipdp) (EC 1.17.1.2), encoded by WP_081154939.1.

Genes: WP_081154939.1, WP_081155998.1

Subsystem: Terpenoid backbone biosynthesis